salidroside biosynthesis

Organism: Cicer arietinum ICC4958
Source: Carietinum_icc4958Cyc enzyme list, placed on PMN pathways by enzyme name (computationally predicted pathway/genome database)

Identifier: PWY-6802
Pathway class: Secondary Metabolite Biosynthesis
Evidence in the reference record: computational

Summary (from the reference record of this pathway):
salidroside is an important pharmaceutical compound isolated from Rhodiola species. These species are mainly found in alpine regions of Asia and Scandinavia. salidroside is an adaptogen with medicinal properties such as anti-fatigue, anti-senescence and anti-radiation effects. Natural habitats are limiting for its continuous supply and the cultivation of this plant requires 4-5 years, therefore, alternate ways to produce salidroside have been explored using in vitro studies. salidroside is a phenylethanoid glycoside and is derived from phenylalanine or L-tyrosine. Over expression of PAL gene did not increase salidroside production as shown in this study [PMID 18426479]. salidroside production, using Rhodiola sachalinensis hairy roots induced by Agrobacterium rhizogenes gave promising yields. The optimal concentration of the precursors; tyrosol, phenylalanine and L-tyrosine along with elicitor concentration was established in this study [PMID 17329834]. salidroside is mainly found in the roots. The glycosylation of tyrosol is the final step of the biosynthesis of salidroside, the glycosyltransferases responsible for salidroside biosynthesis have been isolated [PMID 21497865] and [PMID 17333022]. The biosynthesis of tyrosol was worked out latter; its precursor was thought to be tyramine, which is synthesized from L-tyrosine. The isolation and over expression of a tyrosine decarboxylase resulted in the increase in tyrosol and salidroside production, indicating its role in the biosynthesis of salidroside [PMID 21538102]. Further, in this study [PMID 15227984] it has been shown that red light promotes salidroside production but decreases the plant biomass.

Reaction steps:
1. L-tyrosine + H+ => tyramine + CO2 (EC 4.1.1.28, 4.1.1.25; TYROSINE-DECARBOXYLASE-RXN)
   enzyme: tyrosine decarboxylase, encoded by Ca_07422, Ca_30228
2. tyramine + dioxygen + H2O => (4-hydroxyphenyl)acetaldehyde + ammonium + hydrogen peroxide (EC 1.4.3.4; RXN-5821)
   no enzyme is linked to this step in the database
3. H+ + (4-hydroxyphenyl)acetaldehyde + NADH => 4-tyrosol + NAD+ (EC 1.1.1.1; RXN3O-4113)
   no enzyme is linked to this step in the database
4. 4-tyrosol + UDP-α-D-glucose => salidroside + UDP + H+ (RXN-12370)
   enzyme: tyrosol UDP-glucosyltransferase, encoded by Ca_23552, Ca_16877, Ca_30124

Genes (5): Ca_07422, Ca_30228, Ca_23552, Ca_16877, Ca_30124
